Riboflavin biosynthesis in Maribacter stanieri

Class: Cofactor biosynthesis. Proteins placed by automatic annotation (unreviewed entries).

Sub-pathway: 2-hydroxy-3-oxobutyl phosphate from D-ribulose 5-phosphate
Step 1 of 1: 3,4-dihydroxy-2-butanone-4-phosphate synthase (EC 4.1.99.12). Genes: ribB (SAMN04488010_3103, A0A1I6JVJ0)
  D-ribulose 5-phosphate = (2S)-2-hydroxy-3-oxobutyl phosphate + formate + H(+) [RHEA:18457]

Sub-pathway: 5-amino-6-(D-ribitylamino)uracil from GTP
Step 2 of 4: diaminohydroxyphosphoribosylaminopyrimidine deaminase (EC 3.5.4.26); 5-amino-6-(5-phosphoribosylamino)uracil reductase (EC 1.1.1.193). Genes: SAMN04488010_2357 (A0A1I6J6G4)
  2,5-diamino-6-hydroxy-4-(5-phosphoribosylamino)-pyrimidine + H2O + H(+) = 5-amino-6-(5-phospho-D-ribosylamino)uracil + NH4(+) [RHEA:21868]
  5-amino-6-(5-phospho-D-ribitylamino)uracil + NADP(+) = 5-amino-6-(5-phospho-D-ribosylamino)uracil + NADPH + H(+) [RHEA:17845]

Sub-pathway: riboflavin from 2-hydroxy-3-oxobutyl phosphate and 5-amino-6-(D-ribitylamino)uracil
Step 1 of 2: 6,7-dimethyl-8-ribityllumazine synthase (EC 2.5.1.78). Genes: ribH (SAMN04488010_2891, A0A1I6JRJ4)
  (2S)-2-hydroxy-3-oxobutyl phosphate + 5-amino-6-(D-ribitylamino)uracil = 6,7-dimethyl-8-(1-D-ribityl)lumazine + phosphate + 2 H2O + H(+) [RHEA:26152]
